# Two-component system - Flavisolibacter ginsenosidimutans
KEGG pathway fgg02020
Organism: Flavisolibacter ginsenosidimutans (Prokaryotes > Bacteria > Bacteroidota > Flavisolibacter)
Derived from the reference map by orthology, which does not show that the pathway is active here.
Class: Environmental Information Processing > Signal transduction

[Interactions and regulation (reference wiring, genes placed by orthology)]
  Key: -> activation, -| inhibition, => induced expression, =| repressed expression, --- binding, -+- dissociation, ..> indirect effect, -/- lost interaction, ... state change.
  Orthophosphate is linked to FSB75_10905 [phoR]/FSB75_18500 [phoR] (relation type not given)
  FSB75_10905 [phoR]/FSB75_18500 [phoR] -> FSB75_18505 [phoB1] (phosphorylation)

[Genes]
  FSB75_10905: HAMP domain-containing histidine kinase [K07636; EC 2.7.13.3]
  FSB75_18500: sensor histidine kinase [K07636; EC 2.7.13.3]
  FSB75_18505: response regulator transcription factor [K07658]
  FSB75_00765: PDZ domain-containing protein [K04771; EC 3.4.21.107]
  FSB75_01080: PDZ domain-containing protein [K04771; EC 3.4.21.107]
  FSB75_14010: trypsin-like serine protease [K04771; EC 3.4.21.107]
  FSB75_18365: PDZ domain-containing protein [K04771; EC 3.4.21.107]
  FSB75_15560: heme A synthase [K02259; EC 1.17.99.9]
  FSB75_14360: response regulator [K07668]
  FSB75_17615: response regulator transcription factor [K07668]
  dnaA (FSB75_07885): chromosomal replication initiator protein DnaA [K02313]
  FSB75_20770: M15 family metallopeptidase [K08641; EC 3.4.13.22]
  FSB75_01210: HAMP domain-containing histidine kinase [K13532; EC 2.7.13.3]
  FSB75_06455: response regulator transcription factor [K07684]
  FSB75_19230: response regulator transcription factor [K07684]
  FSB75_14500: hypothetical protein [K07675; EC 2.7.13.3]
  FSB75_08335: glutamine synthetase [K01915; EC 6.3.1.2]
  FSB75_19580: glutamine synthetase [K01915; EC 6.3.1.2]
  FSB75_21410: glutamine synthetase type III [K01915; EC 6.3.1.2]
  FSB75_09260: sigma-54-dependent Fis family transcriptional regulator [K07713]
  FSB75_19000: sigma-54-dependent Fis family transcriptional regulator [K07713]
  FSB75_04165: acetyl-CoA C-acyltransferase [K00626; EC 2.3.1.9]
  dctA (FSB75_05010): C4-dicarboxylate transporter DctA [K11103]
  rpoN (FSB75_09255): RNA polymerase factor sigma-54 [K03092]
  rpoN (FSB75_14580): RNA polymerase factor sigma-54 [K03092]
  FSB75_06970: protein-glutamate O-methyltransferase CheR [K00575; EC 2.1.1.80]
  FSB75_07535: PAS domain S-box protein [K13924; EC 2.1.1.80, 3.1.1.61]
  FSB75_06965: chemotaxis protein CheB [K03412; EC 3.1.1.61, 3.5.1.44]
  FSB75_07540: GAF domain-containing protein [K11354; EC 2.7.13.3]
  FSB75_00615: c-type cytochrome [K00412]
  FSB75_06015: c-type cytochrome [K08738]
  ccoN (FSB75_02440): cytochrome-c oxidase, cbb3-type subunit I [K15862; EC 7.1.1.9]
  FSB75_02430: c-type cytochrome [K00406]
  FSB75_01110: TolC family protein [K12340]
  FSB75_14800: TolC family protein [K12340]
  FSB75_14820: TolC family protein [K12340]
  FSB75_15440: TolC family protein [K12340]
  FSB75_18965: TolC family protein [K12340]
  FSB75_02680: hypothetical protein [K01991]
  FSB75_11485: polysaccharide export protein [K01991]
  FSB75_11815: low molecular weight phosphotyrosine protein phosphatase [K25307; EC 3.1.3.48]
  FSB75_02685: polysaccharide biosynthesis tyrosine autokinase [K16692; EC 2.7.10.3]
  FSB75_11480: polysaccharide biosynthesis tyrosine autokinase [K16692; EC 2.7.10.3]
  FSB75_00370: pectin esterase [K01051; EC 3.1.1.11]
  FSB75_19635: pectinesterase [K01051; EC 3.1.1.11]
  FSB75_19640: pectin esterase [K01051; EC 3.1.1.11]
  FSB75_19680: pectinesterase [K01051; EC 3.1.1.11]
  FSB75_08230: glycoside hydrolase [K01179; EC 3.2.1.4]
  FSB75_20250: RNA polymerase sigma-70 factor [K23514]
